MapMan bin: Coenzyme metabolism > coenzyme A biosynthesis > pantothenate biosynthesis
Species: Lonicera japonica
Database: MapMan bin assignment (PLAZA 5.0)
Identifier: 7.4.1
Parent bin: Coenzyme metabolism > coenzyme A biosynthesis
Child terms with annotated genes: Coenzyme metabolism > coenzyme A biosynthesis > pantothenate biosynthesis > ketopantoate hydroxymethyltransferase (1); Coenzyme metabolism > coenzyme A biosynthesis > pantothenate biosynthesis > pantoate:beta-alanine ligase (1)

Coenzyme metabolism > coenzyme A biosynthesis > pantothenate biosynthesis > ketopantoate hydroxymethyltransferase (1):
Lj9C589T5

Coenzyme metabolism > coenzyme A biosynthesis > pantothenate biosynthesis > pantoate:beta-alanine ligase (1):
- Lj2A1133T34
